L-tyrosine biosynthesis in Malassezia globosa CBS 7966

Class: Amino-acid biosynthesis. Proteins placed by automatic annotation (unreviewed entries).

Sub-pathway: (4-hydroxyphenyl)pyruvate from prephenate (NADP(+) route)
Step 1 of 1: prephenate dehydrogenase (NADP(+)) (EC 1.3.1.13). Genes: MGL_4163 (A8QD95)
  prephenate + NADP(+) = 3-(4-hydroxyphenyl)pyruvate + CO2 + NADPH [RHEA:21640]
